Organism: Pseudomonas thivervalensis. Proteins placed by automatic annotation (unreviewed entries).

Other members. Genes: CEQ51_07040 (A0A2Z4Z8B2)

Pathway: sucrose metabolism (glycan biosynthesis) in Pseudomonas thivervalensis.
